EMBL GEMs Selenihalanaerobacter shriftii ATCC BAA 73: Transport, Outer Membrane Porin
Organism: Selenihalanaerobacter shriftii ATCC BAA 73
48 reactions and 1 gene.
The model file names no subsystems; reactions are grouped by the subsystem or pathway that their identifiers have in BiGG, VMH, KEGG or MetaCyc, so a group may be only a fragment of its pathway.

- L-alanine-D-glutamate-meso-2,6-diaminoheptanedioate [extracellular space] ⇌ L-alanine-D-glutamate-meso-2,6-diaminoheptanedioate [periplasm]. LalaDgluMdap (tripeptide) transport via diffusion (extracellular to periplasm), no gene assigned.
- Acetate [extracellular space] ⇌ Acetate [periplasm]. Acetate transport via diffusion (extracellular to periplasm), encoded by WP_078809899.1.
- Adenine [extracellular space] ⇌ Adenine [periplasm]. Adenine transport via diffusion (extracellular to periplasm), no gene assigned.
- D-Alanyl-D-alanine [extracellular space] ⇌ D-Alanyl-D-alanine [periplasm]. D-alanyl-D-alanine (DalaDala) transport via diffusion (extracellular to periplasm), no gene assigned.
- N-Acetyl-D-glucosamine(anhydrous)N-Acetylmuramic acid [extracellular space] ⇌ N-Acetyl-D-glucosamine(anhydrous)N-Acetylmuramic acid [periplasm]. GlcNAc-anhMurNAc transport via diffusion (extracellular to periplasm), no gene assigned.
- Arsenite [extracellular space] ⇌ Arsenite [periplasm]. Arsenite transport via diffusion (extracellular to periplasm), no gene assigned.
- Butyrate (n-C4:0) [extracellular space] ⇌ Butyrate (n-C4:0) [periplasm]. Butyrate transport via diffusion (extracellular to periplasm), encoded by WP_078809899.1.
- Calcium [extracellular space] ⇌ Calcium [periplasm]. Calcium (Ca+2) transport via diffusion (extracellular to periplasm) (EC 3.6.3.8), encoded by WP_078809899.1.
- Cadmium [extracellular space] ⇌ Cadmium [periplasm]. Cadmium (Cd+2) transport via diffusion (extracellular to periplasm), encoded by WP_078809899.1.
- Chloride [extracellular space] ⇌ Chloride [periplasm]. Chloride (Cl-1) transport via diffusion (extracellular to periplasm), encoded by WP_078809899.1.
- CO2 [extracellular space] ⇌ CO2 [periplasm]. CO2 transport via diffusion (extracellular to periplasm), encoded by WP_078809899.1.
- Co2+ [extracellular space] ⇌ Co2+ [periplasm]. Cobalt (Co+2) transport via diffusion (extracellular to periplasm), encoded by WP_078809899.1.
- Cu2+ [extracellular space] ⇌ Cu2+ [periplasm]. Copper (Cu+2) transport via diffusion (extracellular to periplasm), encoded by WP_078809899.1.
- Decanoate (n-C10:0) [extracellular space] ⇌ Decanoate (n-C10:0) [periplasm]. Decanoate transport via diffusion (extracellular to periplasm), no gene assigned.
- Ethanol [extracellular space] ⇌ Ethanol [periplasm]. Ethanol transport via diffusion (extracellular to periplasm), encoded by WP_078809899.1.
- Fe2+ [extracellular space] ⇌ Fe2+ [periplasm]. Iron (II) transport via diffusion (extracellular to periplasm), encoded by WP_078809899.1.
- Fe3+ [extracellular space] ⇌ Fe3+ [periplasm]. Iron (III) transport via diffusion (extracellular to periplasm), encoded by WP_078809899.1.
- Formate [extracellular space] ⇌ Formate [periplasm]. Formate transport via diffusion (extracellular to periplasm), encoded by WP_078809899.1.
- D-Galacturonate [extracellular space] ⇌ D-Galacturonate [periplasm]. D-galacturonate transport via diffusion (extracellular to periplasm), encoded by WP_078809899.1.
- D-Glucuronate [extracellular space] ⇌ D-Glucuronate [periplasm]. D-glucuronat transport via diffusion (extracellular to periplasm), encoded by WP_078809899.1.
- L-Glutamate [extracellular space] ⇌ L-Glutamate [periplasm]. L-glutamate transport via diffusion (extracellular to periplasm), no gene assigned.
- Glycerol [extracellular space] ⇌ Glycerol [periplasm]. Glycerol transport via diffusion (extracellular to periplasm), encoded by WP_078809899.1.
- H2O [extracellular space] ⇌ H2O [periplasm]. H2O transport via diffusion (extracellular to periplasm), encoded by WP_078809899.1 (can also be spontaneous).
- H2 [extracellular space] ⇌ H2 [periplasm]. Hydrogen transport via diffusion (extracellular to periplasm), encoded by WP_078809899.1.
- H+ [extracellular space] ⇌ H+ [periplasm]. Proton transport via diffusion (extracellular to periplasm), encoded by WP_078809899.1.
- Hypoxanthine [extracellular space] ⇌ Hypoxanthine [periplasm]. Hypoxanthine transport via diffusion (extracellular to periplasm), encoded by WP_078809899.1.
- L-Isoleucine [extracellular space] ⇌ L-Isoleucine [periplasm]. L-isoleucine transport via diffusion (extracellular to periplasm), encoded by WP_078809899.1.
- Potassium [extracellular space] ⇌ Potassium [periplasm]. Potassium transport via diffusion (extracellular to periplasm), encoded by WP_078809899.1.
- L-Leucine [extracellular space] ⇌ L-Leucine [periplasm]. L-leucine transport via diffusion (extracellular to periplasm), encoded by WP_078809899.1.
- L-Lysine [extracellular space] ⇌ L-Lysine [periplasm]. L-lysine transport via diffusion (extracellular to periplasm), encoded by WP_078809899.1.
- Methanol [extracellular space] ⇌ Methanol [periplasm]. Methanol transport via diffusion (extracellular to periplasm), encoded by WP_078809899.1.
- Magnesium [extracellular space] ⇌ Magnesium [periplasm]. Magnesium (Mg+2) transport via diffusion (extracellular to periplasm), encoded by WP_078809899.1.
- Mn2+ [extracellular space] ⇌ Mn2+ [periplasm]. Manganese (Mn+2) transport via diffusion (extracellular to periplasm), encoded by WP_078809899.1.
- Molybdate [extracellular space] ⇌ Molybdate [periplasm]. Molybdate transport via diffusion (extracellular to periplasm), encoded by WP_078809899.1.
- Methanesulfonate [extracellular space] ⇌ Methanesulfonate [periplasm]. Methanesulfonate transport via diffusion (extracellular to periplasm), encoded by WP_078809899.1.
- Sodium [extracellular space] ⇌ Sodium [periplasm]. Sodium transport via diffusion (extracellular to periplasm), encoded by WP_078809899.1.
- Ammonium [extracellular space] ⇌ Ammonium [periplasm]. Ammonia transport via diffusion (extracellular to periplasm), encoded by WP_078809899.1 (can also be spontaneous).
- Nickel [extracellular space] ⇌ Nickel [periplasm]. Nickel transport via diffusion (extracellular to periplasm), encoded by WP_078809899.1.
- Nitrite [extracellular space] ⇌ Nitrite [periplasm]. Nitrite transport via diffusion (extracellular to periplasm), encoded by WP_078809899.1.
- Nitrate [extracellular space] ⇌ Nitrate [periplasm]. Nitrate transport via diffusion (extracellular to periplasm), encoded by WP_078809899.1.
- Octanoate (n-C8:0) [extracellular space] ⇌ Octanoate (n-C8:0) [periplasm]. Octanoate transport via diffusion (extracellular to periplasm), no gene assigned.
- Phosphate [extracellular space] ⇌ Phosphate [periplasm]. Phosphate transport via diffusion (extracellular to periplasm), encoded by WP_078809899.1.
- Propionate (n-C3:0) [extracellular space] ⇌ Propionate (n-C3:0) [periplasm]. Propionate transport via diffusion, encoded by WP_078809899.1.
- Pyruvate [extracellular space] ⇌ Pyruvate [periplasm]. Pyruvate transport via diffusion (extracellular to periplasm), encoded by WP_078809899.1.
- D-Ribose [extracellular space] ⇌ D-Ribose [periplasm]. Ribose transport via diffusion (extracellular to periplasm), no gene assigned.
- Sulfate [extracellular space] ⇌ Sulfate [periplasm]. Sulfate transport via diffusion (extracellular to periplasm), encoded by WP_078809899.1.
- L-Valine [extracellular space] ⇌ L-Valine [periplasm]. L-valine transport via diffusion (extracellular to periplasm), encoded by WP_078809899.1.
- Zinc [extracellular space] ⇌ Zinc [periplasm]. Zinc (Zn+2) transport via diffusion (extracellular to periplasm), encoded by WP_078809899.1.